Riboflavin biosynthesis in Mucor ambiguus

Class: Cofactor biosynthesis. Proteins placed by automatic annotation (unreviewed entries).

Sub-pathway: 2-hydroxy-3-oxobutyl phosphate from D-ribulose 5-phosphate
Step 1 of 1: 3,4-dihydroxy-2-butanone-4-phosphate synthase (EC 4.1.99.12). Genes: MAM1_0129d06093 (A0A0C9M8G1)
  D-ribulose 5-phosphate = (2S)-2-hydroxy-3-oxobutyl phosphate + formate + H(+) [RHEA:18457]

Sub-pathway: riboflavin from 2-hydroxy-3-oxobutyl phosphate and 5-amino-6-(D-ribitylamino)uracil
Step 1 of 2: 6,7-dimethyl-8-ribityllumazine synthase (EC 2.5.1.78). Genes: MAM1_0038c02772 (A0A0C9M8B3)
  (2S)-2-hydroxy-3-oxobutyl phosphate + 5-amino-6-(D-ribitylamino)uracil = 6,7-dimethyl-8-(1-D-ribityl)lumazine + phosphate + 2 H2O + H(+) [RHEA:26152]
